One subsystem of Gut microbiome atlas model msp_1743, a genome-scale metabolic model of unclassified Christensenellaceae-Catabacteriaceae (metagenomic species pangenome msp_1743): 10 reactions.
The model file names no subsystems; reactions are grouped by the subsystem or pathway that their identifiers have in BiGG, VMH, KEGG or MetaCyc, so a group may be only a fragment of its pathway.

1. 2-Hydroxybutane-1,2,4-tricarboxylate 2-oxoglutarate-lyase, EC 2.3.3.14, 4.1.3.21
   H2O + Acetyl-CoA + 2-Oxoglutarate => CoA + H+ + Homocitrate  (cytosol)

2. N6-Acetyl-LL-2,6-diaminoheptanedioate amidohydrolase, EC 3.5.1.47
   H2O + N-acetyl-LL-2,6-diaminopimelate => Acetate + LL-2,6-Diaminopimelate  (cytosol)

3. LL-2,6-Diaminoheptanedioate 2-epimerase, EC 5.1.1.7
   LL-2,6-Diaminopimelate <=> meso-2,6-Diaminopimelate  (cytosol)

4. meso-2,6-Diaminoheptanedioate carboxy-lyase, EC 4.1.1.20
   H+ + meso-2,6-Diaminopimelate => CO2 + L-Lysine  (cytosol)

5. UDP-N-acetylmuramoyl-L-alanyl-D-glutamate:meso-2,6-, EC 6.3.2.13
   ATP + meso-2,6-Diaminopimelate + UDP-N-acetylmuramoyl-L-alanyl-D-glutamate => ADP + Phosphate + H+ + UDP-N-acetylmuramoyl-L-alanyl-D-gamma-glutamyl-meso-2-6-diaminopimelate  (cytosol)

6. UDP-N-acetylmuramoyl-L-alanyl-D-glutamyl-meso-2,6-, EC 6.3.2.10, 6.3.2.15
   ATP + Ala-Ala + UDP-N-acetylmuramoyl-L-alanyl-D-gamma-glutamyl-meso-2-6-diaminopimelate => ADP + Phosphate + H+ + UDP-N-acetylmuramoyl-L-alanyl-D-glutamyl-6-carboxy-L-lysyl-D-alanyl- D-alanine  (cytosol)

7. LL-2,6-diaminoheptanedioate:2-oxoglutarate aminotransferase, EC 2.6.1.83
   2-Oxoglutarate + LL-2,6-Diaminopimelate => H2O + L-Glutamate + H+ + tetrahydrodipicolinate  (cytosol)

8. Acetyl-L,L-diaminopimelate aminotransferase, EC 2.6.1.-
   2-Oxoglutarate + N-acetyl-LL-2,6-diaminopimelate <=> L-Glutamate + L-2-Acetamido-6-oxopimelate  (cytosol)

9. Acetyl-CoA:L-2,3,4,5-tetrahydrodipicolinate N2-acetyltransferase, EC 2.3.1.89
   H2O + Acetyl-CoA + tetrahydrodipicolinate <=> CoA + L-2-Acetamido-6-oxopimelate  (cytosol)

10. 2,3,4,5-Tetrahydrodipicolinate:NADP+ oxidoreductase, EC 1.3.1.26
   NADP + tetrahydrodipicolinate <=> NADPH + H+ + Dihydrodipicolinate  (cytosol)

Subsystem: Lysine biosynthesis